Protoporphyrin-IX biosynthesis in Gemmobacter megaterium

Class: Porphyrin-containing compound metabolism. Proteins placed by automatic annotation (unreviewed entries).

Sub-pathway: 5-aminolevulinate from glycine
Step 1 of 1: 5-aminolevulinate synthase (EC 2.3.1.37). Genes: SAMN05421774_10285 (A0A1N7LPS8)
  succinyl-CoA + glycine + H(+) = 5-aminolevulinate + CO2 + CoA [RHEA:12921]

Sub-pathway: coproporphyrinogen-III from 5-aminolevulinate
Step 1 of 4: porphobilinogen synthase (EC 4.2.1.24). Genes: SAMN05421774_1019 (A0A1N7JR83)
  2 5-aminolevulinate = porphobilinogen + 2 H2O + H(+) [RHEA:24064]
Step 2 of 4: hydroxymethylbilane synthase (EC 2.5.1.61). Genes: hemC (SAMN05421774_101469, A0A1N7KIW4)
  4 porphobilinogen + H2O = hydroxymethylbilane + 4 NH4(+) [RHEA:13185]
Step 4 of 4: uroporphyrinogen decarboxylase (EC 4.1.1.37). Genes: hemE (SAMN05421774_101470, A0A1N7KIX3)
  uroporphyrinogen III + 4 H(+) = coproporphyrinogen III + 4 CO2 [RHEA:19865]

Sub-pathway: protoporphyrinogen-IX from coproporphyrinogen-III (AdoMet route)
Step 1 of 1: coproporphyrinogen dehydrogenase (EC 1.3.98.3). Genes: SAMN05421774_102562 (A0A1N7MBB7)
  coproporphyrinogen III + 2 S-adenosyl-L-methionine = protoporphyrinogen IX + 2 5'-deoxyadenosine + 2 L-methionine + 2 CO2 [RHEA:15425]

Sub-pathway: protoporphyrin-IX from protoporphyrinogen-IX
Step 1 of 1. Genes: SAMN05421774_10615 (A0A1N7PPA2)
  protoporphyrinogen IX + 3 A = protoporphyrin IX + 3 AH2 [RHEA:62000]
